# Phytohormone action > jasmonic acid > conjugation and degradation > jasmonoyl-amino acid hydroxylase

Organism: Davidia involucrata
Source: MapMan bin assignment (PLAZA 5.0)

Genes assigned to this bin (4):
- Dinv04880
- Dinv04881
- Dinv11164
- Dinv25662

Identifier: 11.7.3.4
Parent bin: Phytohormone action > jasmonic acid > conjugation and degradation
